Protein biosynthesis > organelle machinery > plastidial ribosome > large ribosomal subunit proteome > component psRPL31
Triticum turgidum, MapMan bin assignment (PLAZA 5.0)

Identifier: 17.7.2.1.26
Parent bin: Protein biosynthesis > organelle machinery > plastidial ribosome > large ribosomal subunit proteome

Genes assigned to this bin (2):
- TRITD3Bv1G134330
- TRITD3Av1G151800
